Signaling by NOTCH

Organism: Caenorhabditis elegans
Source: Reactome R-CEL-157118; GO: Notch signaling pathway (GO:0007219)

Inferred computationally, by protein orthology, from the curated human pathway; names of forms and residue numbers follow that pathway's proteins.

PMID: 11112321, 10221902, 14986688, 10889061

Parent pathway: Signaling Pathways
Sub-pathways:
- Pre-NOTCH Expression and Processing
- Signaling by NOTCH2

Genes (sub-pathways included) (5): C02B10.3, F55H12.3, lin-12, pkc-3, svh-5